MapMan bin: Coenzyme metabolism > iron-sulfur cluster assembly machinery > plastidial SUF system > transfer phase > scaffold protein (SUF-A)
Species: Brassica oleracea
Database: MapMan bin assignment (PLAZA 5.0)
Identifier: 7.11.1.2.1
Parent bin: Coenzyme metabolism > iron-sulfur cluster assembly machinery > plastidial SUF system > transfer phase

Genes assigned to this bin (3):
- BolC5t29625H
- BolC8t49009H
- BolC5t29624H
